Organism: Chenopodium quinoa
Source: MapMan bin assignment (MapMan store resource 546)

Component SecA2 (2):
aur62007722-ra, aur62013420-ra

Component SecY2 (2):
aur62015257-ra, aur62018058-ra

Component SecE2 (2):
aur62010011-ra, aur62013001-ra

MapMan bin: Protein translocation > chloroplast > inner envelope Sec2 post-import insertion system
Identifier: 23.1.4
Parent bin: Protein translocation > chloroplast
Child terms with annotated genes: Protein translocation > chloroplast > inner envelope Sec2 post-import insertion system > component SecA2 (2); Protein translocation > chloroplast > inner envelope Sec2 post-import insertion system > component SecY2 (2); Protein translocation > chloroplast > inner envelope Sec2 post-import insertion system > component SecE2 (2)
